Citric Acid Cycle in Bacillus clarkii DSM 8720
Subsystem of EMBL GEMs Bacillus clarkii DSM 8720, a genome-scale metabolic model of Bacillus clarkii DSM 8720. It holds 9 reactions and 16 genes.
The model file names no subsystems; reactions are grouped by the subsystem or pathway that their identifiers have in BiGG, VMH, KEGG or MetaCyc, so a group may be only a fragment of its pathway.

1. Fumarase, EC 4.2.1.2
   Fumarate + H2O <-> L-Malate  (cytosol)
   Genes: WP_078592413.1 or WP_078596208.1 or WP_078596833.1

2. Malate dehydrogenase, EC 1.1.1.37
   L-Malate + NAD+ <-> H+ + NADH + Oxaloacetate  (cytosol)
   Genes: WP_078595064.1

3. Citrate synthase, EC 2.3.3.3
   Acetyl-CoA + H2O + Oxaloacetate -> Citrate + CoA + H+  (cytosol)
   Genes: WP_078595062.1

4. Aconitase, EC 4.2.1.3
   Citrate <-> Isocitrate  (cytosol)
   Genes: WP_078595735.1

5. Isocitrate dehydrogenase (NADP), EC 1.1.1.42
   Isocitrate + NADP+ <-> 2-Oxoglutarate + CO2 + NADPH  (cytosol)
   Genes: WP_078595063.1

6. 2-Oxogluterate dehydrogenase, EC 2.3.1.61
   2-Oxoglutarate + CoA + NAD+ -> CO2 + NADH + Succinyl-CoA  (cytosol)
   Genes: WP_078595420.1 and WP_078596825.1 and WP_078596826.1

7. Succinyl-CoA synthetase (ADP-forming), EC 6.2.1.5
   ATP + CoA + Succinate <-> ADP + Phosphate + Succinyl-CoA  (cytosol)
   Genes: WP_078595563.1 and WP_078595565.1

8. Malate dehydrogenase (ubiquinone 8 as acceptor)
   L-Malate + Ubiquinone-8 -> Oxaloacetate + Ubiquinol-8  (cytosol)
   Genes: WP_078593367.1

9. Succinate dehydrogenase, EC 1.3.5.1
   FADH2 + Fumarate -> FAD + Succinate  (cytosol)
   Genes: WP_078595122.1 and WP_078595123.1 and WP_078595124.1